# External stimuli response > carbon dioxide > sensing and signalling

Organism: Cardamine hirsuta
Source: MapMan bin assignment (PLAZA 5.0)

External stimuli response > carbon dioxide > sensing and signalling > bicarbonate signal transducer (RHC1) (1):
CARHR229790

External stimuli response > carbon dioxide > sensing and signalling > signal transducer kinase (HT1) (1):
CARHR049530

External stimuli response > carbon dioxide > sensing and signalling > signal transducer kinase (OST1) (1):
CARHR242080

External stimuli response > carbon dioxide > sensing and signalling > signal transducer kinase (CBC) (2):
CARHR258690, CARHR075470

Identifier: 26.2.1
Parent bin: External stimuli response > carbon dioxide
Child terms with annotated genes: External stimuli response > carbon dioxide > sensing and signalling > bicarbonate signal transducer (RHC1) (1); External stimuli response > carbon dioxide > sensing and signalling > signal transducer kinase (HT1) (1); External stimuli response > carbon dioxide > sensing and signalling > signal transducer kinase (OST1) (1); External stimuli response > carbon dioxide > sensing and signalling > signal transducer kinase (CBC) (2)
